Pathway: Selenocompound metabolism - Brevibacterium casei
KEGG pathway bcau00450
Organism: Brevibacterium casei (Prokaryotes > Bacteria > Actinomycetota > Brevibacterium)
Derived from the reference map by orthology, which does not show that the pathway is active here.
Only part of this genome's gene assignments is listed here.
Class: Metabolism > Metabolism of other amino acids

Reactions:
  Hydrogen selenide => Selenophosphoric acid. ATP + Hydrogen selenide + H2O <=> AMP + Selenophosphoric acid + Orthophosphate (R03595, EC 2.7.9.3). Catalysed by selenide, water dikinase: selD (I6G59_03545).
  Selenate => Adenylyl selenate. ATP + Selenate <=> Diphosphate + Adenylyl selenate (R04929, EC 2.7.7.4). Catalysed by sulfate adenylyltransferase subunit 1: I6G59_08645; sulfate adenylyltransferase subunit 2: cysD (I6G59_08640).
  L-Selenocysteine => L-Selenocystathionine. O-Phosphorylhomoserine + L-Selenocysteine <=> L-Selenocystathionine + Orthophosphate (R04944, EC 2.5.1.48). Catalysed by cystathionine gamma-synthase: I6G59_02165.
  L-Selenocysteine => L-Selenocystathionine. O-Succinyl-L-homoserine + L-Selenocysteine <=> L-Selenocystathionine + Succinate (R04946, EC 2.5.1.48). Catalysed by cystathionine gamma-synthase: I6G59_02165.
  Selenite => Hydrogen selenide. Hydrogen selenide + 3 NADP+ + 3 H2O <=> Selenite + 3 NADPH + 5 H+ (R03596, EC 1.8.1.9). Catalysed by thioredoxin reductase (NADPH): trxB (I6G59_03795), trxB (I6G59_15330).
  Methylselenic acid => Methaneselenol. 2 NADPH + 2 H+ + Methylselenic acid <=> 2 NADP+ + 2 H2O + Methaneselenol (R09372, EC 1.8.1.9). Catalysed by thioredoxin reductase (NADPH): trxB.
